Organism: Nitritalea halalkaliphila LW7. Proteins placed by automatic annotation (unreviewed entries).

Member: 3-deoxy-8-phosphooctulonate synthase (EC 2.5.1.55). Genes: A3SI_07694 (I5C5Q4)
  D-arabinose 5-phosphate + phosphoenolpyruvate + H2O = 3-deoxy-alpha-D-manno-2-octulosonate-8-phosphate + phosphate [RHEA:14053]

Pathway: lipopolysaccharide biosynthesis (bacterial outer membrane biogenesis) in Nitritalea halalkaliphila LW7.
